Organism: Capsella rubella

Inferred computationally, by protein orthology, from the curated rice pathway; names of forms and residue numbers follow that pathway's proteins.

Steps in order:

Step 1. Xylose isomerase
Inputs: D-xylose
Outputs: D-xylulose
Location: cytosol
Catalysed by: Carubv10026323m, xylose isomerase activity (EC 5.3.1.5)
Where:
  D-xylose = aldehydo-D-xylose
Followed by: step 2

Step 2. Xylulokinase
Inputs: ATP + D-xylulose
Outputs: ADP + D-xylulose 5-phosphate + H+
Location: cytosol
Catalysed by: Carubv10026177m, D-xylulokinase activity (EC 2.7.1.17)

Genes (2): Carubv10026177m, Carubv10026323m

Pathway: Xylose degradation
Plant Reactome R-CRU-1119451

Part of: Carbohydrate metabolism